Biotin biosynthesis in Victivallis lenta

Class: Cofactor biosynthesis. Proteins placed by automatic annotation (unreviewed entries).

Sub-pathway: 7,8-diaminononanoate from 8-amino-7-oxononanoate (SAM route)
Step 1 of 1: adenosylmethionine--8-amino-7-oxononanoate transaminase (EC 2.6.1.62). Genes: bioA (FYJ85_05385, A0A844FYX4)
  (8S)-8-amino-7-oxononanoate + S-adenosyl-L-methionine = S-adenosyl-4-methylsulfanyl-2-oxobutanoate + (7R,8S)-7,8-diammoniononanoate [RHEA:16861]

Sub-pathway: biotin from 7,8-diaminononanoate
Step 1 of 2: dethiobiotin synthase (EC 6.3.3.3). Genes: bioD (FYJ85_05390, A0A844G1N2)
  (7R,8S)-7,8-diammoniononanoate + CO2 + ATP = (4R,5S)-dethiobiotin + ADP + phosphate + 3 H(+) [RHEA:15805]
  (7R,8S)-8-amino-7-(carboxyamino)nonanoate + ATP = (4R,5S)-dethiobiotin + ADP + phosphate + H(+) [RHEA:63684]
Step 2 of 2: biotin synthase (EC 2.8.1.6). Genes: bioB (FYJ85_05410, A0A844G0L8)
  (4R,5S)-dethiobiotin + (sulfur carrier)-SH + 2 reduced [2Fe-2S]-[ferredoxin] + 2 S-adenosyl-L-methionine = (sulfur carrier)-H + biotin + 2 5'-deoxyadenosine + 2 L-methionine + 2 oxidized [2Fe-2S]-[ferredoxin] [RHEA:22060]

Not placed at a step:
Member: malonyl-[acyl-carrier protein] O-methyltransferase (EC 2.1.1.197). Genes: bioC (FYJ85_05395, A0A844G1X3)
  malonyl-[ACP] + S-adenosyl-L-methionine = malonyl-[ACP] methyl ester + S-adenosyl-L-homocysteine [RHEA:17105]
